# 951491 targets

Organism: Arabidopsis lyrata
Source: PlantRegMap
Method: promoter scan with the factor's binding motif, no further support

Genes with the motif in their promoter (548):
312030, 312387, 313922, 314877, 315087, 315930, 316265, 316266, 316920, 317726, 317998, 319073, 320426, 320838, 323331, 323394, 324496, 327720, 328326, 329380, 329501, 329738, 331130, 331135, 331706,
332429, 332511, 332543, 333029, 333369, 333399, 333411, 333642, 334268, 334421, 335330, 336484, 336703, 336756, 336919, 336990, 337334, 337545, 337730, 338397, 338999, 340457, 341414, 341728, 342592,
344261, 344996, 344998, 345267, 345506, 345509, 345960, 346647, 347431, 348150, 349076, 349833, 355705, 356474, 357068, 358053, 358451, 358554, 470083, 470088, 470437, 470473, 470601, 470697, 470713,
470736, 470891, 470899, 470900, 471023, 471225, 471317, 471920, 471948, 472122, 472135, 472318, 472428, 472536, 472652, 472750, 472800, 472958, 473022, 473621, 473682, 473693, 473695, 473728, 473742,
473756, 473855, 474094, 474346, 474398, 474667, 474752, 474798, 474807, 474815, 474837, 475059, 475221, 475310, 475428, 475455, 475457, 475632, 475671, 475693, 475798, 475881, 475938, 476111, 476245,
476265, 476384, 476516, 476539, 476586, 476725, 476750, 476783, 477317, 477401, 477504, 477514, 477603, 477828, 477851, 478176, 478647, 478706, 478912, 478991, 479127, 479308, 479309, 479330, 479664,
479809, 480003, 480133, 480234, 480238, 480257, 480296, 480538, 480585, 480636, 480637, 480805, 481009, 481078, 481178, 481200, 481213, 481390, 481444, 481467, 481599, 481668, 481708, 481736, 481765,
481900, 481903, 481922, 481979, 482003, 482066, 482130, 482253, 482339, 482422, 482680, 483227, 483786, 483894, 484071, 484185, 484429, 484430, 484547, 484645, 484647, 484754, 484762, 484968, 485029,
485059, 485198, 485775, 486043, 486092, 486285, 486344, 486698, 486811, 486894, 487056, 487242, 487244, 487359, 487465, 487666, 487721, 487785, 487803, 487804, 487853, 487997, 488188, 488189, 488404,
488472, 488484, 488485, 488496, 489082, 489300, 489321, 489923, 490165, 490216, 490728, 490756, 490757, 490814, 490893, 491159, 491590, 491814, 491942, 492004, 492111, 492364, 492573, 492618, 492676,
492725, 492791, 493077, 493404, 493405, 493452, 493535, 493628, 493651, 493718, 493828, 493915, 494063, 494099, 494151, 494220, 494262, 494277, 494284, 494331, 494340, 494406, 494434, 494654, 494789,
494887, 494976, 495065, 495076, 495103, 495143, 495151, 495209, 495223, 495240, 495390, 495426, 495434, 495500, 495653, 495664, 495827, 495838, 496095, 496096, 496318, 496412, 496477, 496727, 496771,
497223, 497470, 887495, 887666, 890818, 891098, 891319, 891369, 891874, 892166, 893068, 893579, 894491, 894641, 894745, 895170, 896837, 897265, 897367, 897507, 897921, 898325, 898671, 899129, 899618,
899958, 900138, 900409, 900413, 900569, 900858, 900887, 901220, 901566, 903256, 903959, 904110, 904270, 905418, 906024, 906916, 907131, 907240, 907271, 907825, 908965, 909638, 909676, 910746, 912297,
913238, 913408, 913429, 913737, 914130, 914583, 915612, 915749, 915860, 915861, 915946, 916019, 916048, 916256, 916571, 916715, 917091, 918304, 918622, 918672, 919234, 919779, 919933, 920264, 921121,
921512, 921548, 921642, 921951, 922161, 922229, 922355, 922472, 922594, 922624, 922812, 923329, 923621, 923767, 923786, 923799, 923881, 924077, 924078, 924769, 924828, 925143, 925211, 925212, 925432,
925855, 926073, 926124, 926748, 926921, 927299, 927706, 927824, 927883, 928475, 928476, 928831, 929024, 929107, 929145, 929155, 929377, 929548, 929549, 929695, 929709, 930346, 930399, 930549, 930788,
930885, 930898, 930961, 931123, 931375, 931944, 932118, 932290, 932451, 932452, 932489, 932568, 932569, 932570, 932732, 932755, 932763, 932794, 932812, 932850, 933283, 933719, 933779, 933887, 933939,
933942, 933974, 933983, 934247, 934248, 934819, 935301, 935306, 935564, 935980, 936592, 936965, 937228, 937320, 937881, 937932, 938148, 938310, 938597, 938990, 939220, 939304, 939605, 939681, 939973,
940051, 940081, 940321, 940370, 940431, 940494, 941199, 941602, 942084, 942089, 942175, 942208, 942815, 943269, 943274, 943378, 943380, 943539, 943584, 943722, 944037, 944327, 944491, 944516, 944569,
945424, 945887, 945888, 946347, 946348, 946354, 946485, 946645, 946674, 947004, 947330, 947361, 947362, 947371, 947388, 947389, 947452, 947658, 947758, 948017, 948109, 948883, 949022, 949111, 949182,
949236, 949490, 949500, 949594, 949660, 949750, 949891, 949924, 950166, 950508, 950603, 951015, 951498, 952033, 952085, 952166, 952182, 952183, 952365, 952385, 952483, 952584, 952638
